EMBL GEMs Bacillus patagoniensis DSM 16117: Lipopolysaccharide Biosynthesis / Recycling
Organism: Bacillus patagoniensis DSM 16117
4 reactions.
The model file names no subsystems; reactions are grouped by the subsystem or pathway that their identifiers have in BiGG, VMH, KEGG or MetaCyc, so a group may be only a fragment of its pathway.

1. Galactosyltransferase LPS O antigen biosynthesis
   Undecaprenyl phosphate + UDPgalactose → UMP + Undecaprenyl-diphosphate-galactose  (cytosol)

2. Rhamnosyl transferase LPS O antigen biosynthesis
   DTDP-L-rhamnose + Undecaprenyl-diphosphate-galactose → DTDP + H+ + Undecaprenyl-diphosphate-galactose-rhamnose  (cytosol)

3. Mannosyl transferase LPS O antigen biosynthesis
   GDP-D-mannose + Undecaprenyl-diphosphate-galactose-rhamnose → GDP + H+ + Undecaprenyl-diphosphate-galactose-rhamnose-mannose  (cytosol)

4. Abequosyl transferase LPS O antigen biosynthesis
   Undecaprenyl-diphosphate-galactose-rhamnose-mannose + CDP-abequose → CDP + H+ + Undecaprenyl diphosphate galactose-rhamnose-mannose-abequose  (cytosol)